Organism: Rattus norvegicus (translated from human by orthology)

Regulation collected from pathway and interaction resources:
- Rara acts on [this gene product] [SPIKE; PMID 17239240]
- A0A0G2JSI8 regulates transcription of [this gene product] [HTRIdb; PMID 20610535]
- A0A8I5ZMQ8 induces transcription of [this gene product] [ExTRI, PAZAR, SIGNOR, TRRUST, DoRothEA confidence A; PMID 22615834]

Target: F7FJN9
Identifier: F7FJN9